Organism: Solanum lycopersicum
Source: MapMan bin assignment (PLAZA 5.0)

Genes assigned to this bin (1):
- Solyc03g045080.3

MapMan bin: Cell cycle organisation > germline development > embryogenesis > regulatory factor (GEX3)
Identifier: 13.7.4.2
Parent bin: Cell cycle organisation > germline development > embryogenesis
